MapMan bin: Protein translocation > nucleus > nucleocytoplasmic transport > nuclear pore complex (NPC) > linker subcomplex > scaffold nucleoporin (NUP93)
Species: Trochodendron aralioides
Database: MapMan bin assignment (PLAZA 5.0)
Identifier: 23.5.1.1.3.1
Parent bin: Protein translocation > nucleus > nucleocytoplasmic transport > nuclear pore complex (NPC) > linker subcomplex

Genes assigned to this bin (1):
- TAR633G2151
